Ethylene Glycol Degradation (SMP0349962)

Organism: Acinetobacter johnsonii SH046
Category: Metabolite Pathway / Metabolic
Propagated by homology from SMP0002105

Description:
Ethylene glycol, or 1,2-ethanediol, is used to produce substances such as plastics, solvents, surfactants, explosives and cosmetics. Many of these are discarded into waste treatment and landfills. Both aerobic and anaerobic microorganisms can degrade ethylene glycol. While ethylene glycol cannot be used as a carbon source by wild-type E.coli, it can be utilized by isolated mutant strains. These strains contain two regulatory mutations: a mutation that increases propanediol oxidoreductase levels which functions to metabolize propanediol, and increased activity of Glycolaldehyde dehydrogenase to produce glycolate from glycolaldehyde.

Genes in the diagram:
dhaT, HMPREF0016_00774

Compounds and other labels in the diagram:
Ethylene glycol; Glycolaldehyde; Glycolic acid; Hydrogen Ion; NAD; NADH; Water